Ligand: SEMA4C
Organism: Callithrix jacchus

Receptors in cell-cell communication lists:
PLXNB2: listed by ConnectomeDB2025; inferred from the human pair; PMID 21122816